Isoleucine, leucine, valine biosynthesis in Parasynechococcus marenigrum WH 8102

Genome GCF_000195975.1 (Cyanobacteriota); 10 of 11 orthologous groups present.

- IlvA, Threonine deaminase (COG1171; EC 4.3.1.19): TX72_RS06495 (WP_011128157.1, 509 aa)
  L-threonine = 2-oxobutanoate + NH4(+)
- IlvB, Acetolactate synthase large subunit (COG0028; EC 2.2.1.6): TX72_RS08805 (WP_011128606.1, 617 aa)
  2 pyruvate + H(+) = (2S)-2-acetolactate + CO2
- IlvH, Acetolactate synthase small subunit (COG0440; EC 2.2.1.6): TX72_RS03315 (WP_011127547.1, 176 aa)
  2 pyruvate + H(+) = (2S)-2-acetolactate + CO2
- IlvC, Ketol-acid reductoisomerase (COG0059; EC 1.1.1.86): TX72_RS08325 (WP_011128514.1, 331 aa)
  (1) (2R)-2,3-dihydroxy-3-methylbutanoate + NADP(+) = (2S)-2-acetolactate + NADPH + H(+). (2) (2R,3R)-2,3-dihydroxy-3-methylpentanoate + NADP(+) = (S)-2-ethyl-2-hydroxy-3-oxobutanoate + NADPH + H(+)
- IlvD, Dihydroxyacid dehydratase (COG0129; EC 4.2.1.9): TX72_RS05625 (WP_011127988.1, 557 aa)
  (2R)-2,3-dihydroxy-3-methylbutanoate = 3-methyl-2-oxobutanoate + H2O
- LeuA, Isopropylmalate synthase (COG0119; EC 2.3.3.13): TX72_RS03560 (WP_011127595.1, 540 aa), TX72_RS12990 (WP_011127298.1, 540 aa)
  3-methyl-2-oxobutanoate + acetyl-CoA + H2O = (2S)-2-isopropylmalate + CoA + H(+)
- LeuC, 3-isopropylmalate dehydratase large subunit (COG0065; EC 4.2.1.33): TX72_RS01310 (WP_011127138.1, 472 aa)
  (2R,3S)-3-isopropylmalate = (2S)-2-isopropylmalate
- LeuD, 3-isopropylmalate dehydratase small subunit (COG0066; EC 4.2.1.33): TX72_RS01315 (WP_011127139.1, 204 aa)
  (2R,3S)-3-isopropylmalate = (2S)-2-isopropylmalate
- IlvE, Branched-chain amino acid aminotransferase (COG0115; EC 2.6.1.42): TX72_RS06210 (WP_011128103.1, 304 aa), TX72_RS12320 (WP_011129286.1, 279 aa)
  L-leucine + 2-oxoglutarate = 4-methyl-2-oxopentanoate + L-glutamate
- AspB, Alanine aminotransferase (COG0436; EC 2.6.1.2): TX72_RS05880 (WP_011128036.1, 392 aa), TX72_RS09450 (WP_011128735.1, 392 aa), TX72_RS10795 (WP_011129003.1, 408 aa)
  L-alanine + 2-oxoglutarate = pyruvate + L-glutamate
Not found in this genome: TyrB (COG1448)
